9541 (GEMsforTrophicLevels): Tryptophan metabolism
Organism: Macaca fascicularis
19 reactions and 22 genes.

1. HMR_3164, EC 4.2.1.17
   crotonyl-CoA + H2O → (S)-3-hydroxybutyryl-CoA  (mitochondria)
   Genes: HADHA and ECHS1 and EHHADH
   Evidence: PMID 1735445, 8012501, 8188243, 13295248

2. HMR_3166, EC 1.1.1.35, 1.1.1.211
   (S)-3-hydroxybutyryl-CoA + NAD+ → acetoacetyl-CoA + H+ + NADH  (mitochondria)
   Genes: HSD17B10 and HADH and HADHA
   Evidence: PMID 10231530, 10329704, 1651711, 1735445, 6773478, 7150615, 8188243, 8687463, 9553139

3. HMR_3885, EC 2.3.1.9
   acetoacetyl-CoA + CoA ⇌ 2 acetyl-CoA  (mitochondria)
   Genes: ACAT1
   Evidence: PMID 10064897, 10806397, 1121274, 11330060, 15733928, 1679347, 16927236, 17236799, 1735445, 1979337, 3194209, 6131897, 6378901, 7911016, 8241273, 3709573

4. HMR_4250
   2-amino-3-carboxymuconate semialdehyde → H+ + H2O + quinolinate  (cytosol)

5. HMR_8091, EC 4.1.1.28
   3-hydroxy-L-kynurenine + H+ → 3-hydroxykynurenamine + CO2  (cytosol)
   Genes: DDC

6. HMR_8092, EC 1.4.3.4
   3-hydroxykynurenamine + O2 → 4,8-dihydroxyquinoline + H+ + H2O2 + NH3  (cytosol)
   Genes: MAOB or MAOA

7. HMR_8563, EC 1.2.1.4, 1.2.1.5
   H2O + indole-3-acetaldehyde + NAD+ → 2 H+ + indoleacetate + NADH  (mitochondria)
   Genes: ALDH1B1 or ENSMFAG00000035623 or ALDH7A1

8. HMR_8564, EC 2.6.1.7
   AKG + kynurenine → 4-(2-aminophenyl)-2,4-dioxobutanoate + glutamate  (cytosol)
   Genes: KYAT1 or KYAT3 or AADAT

9. HMR_8565
   4-(2-aminophenyl)-2,4-dioxobutanoate → 4-hydroxy-2-quinolinecarboxylic acid + H2O  (cytosol)

10. HMR_8566, EC 1.14.14.1
   H+ + melatonin + NADPH + O2 → 6-hydroxymelatonin + H2O + NADP+  (cytosol)
   Genes: CYP1A2 or CYP1B1 or CYP1A1

11. RE2426, EC 3.4.21.59
   H2O + melatonin ⇌ 6-hydroxymelatonin + 2 H+  (cytosol)
   Evidence: PMID 12044950

12. Kynurenine-Oxoglutarate Transaminase, EC 2.6.1.7
   AKG + kynurenine ⇌ glutamate + H2O + 4-hydroxy-2-quinolinecarboxylic acid  (mitochondria)
   Genes: KYAT3 or AADAT
   Evidence: PMID 10756023

13. Kynurenine-Oxoglutarate Transaminase, EC 2.6.1.7
   AKG + 3-hydroxy-L-kynurenine ⇌ glutamate + H2O + xanthurenate  (mitochondria)
   Genes: AADAT
   Evidence: PMID 10559215, 8908429

14. Alcohol Dehydrogenase, EC 1.1.1.1
   NADP+ + 5-hydroxytryptophol ⇌ H+ + NADPH + 5-hydroxyindoleacetaldehyde  (mitochondria)
   Genes: VXN
   Evidence: PMID 10336614

15. 5-Hydroxyindoleacetaldehyde:NAD+ Oxidoreductase, Mitochondrial, EC 1.5.1.12
   H2O + NAD+ + 5-hydroxyindoleacetaldehyde → 2 H+ + NADH + 5-hydroxyindoleacetate  (mitochondria)
   Genes: ALDH1B1 or ALDH4A1
   Evidence: PMID 11306106

16. RE2439, EC 2.5.1.18
   4 H+ + 3 melatonin + 4 O2- → 3 formyl-N-acetyl-5-methoxykynurenamine + 2 H2O  (cytosol)
   Evidence: PMID 12044950

17. Glutathione Transferase, EC 2.5.1.18
   GSH + 3-hydroxykynurenine-O-beta-D-glucoside ⇌ H2O + glutathionyl-3-hydroxykynurenine glucoside  (mitochondria)
   Genes: MGST1 or GSTZ1
   Evidence: PMID 10409626

18. RE2601C, EC 3.4.15.1
   H2O + melatonin ⇌ H+ + melatonin radical  (cytosol)
   Evidence: PMID 12044950

19. RE2746C
   melatonin radical → cyclic-3-hydroxymelatonin + H+  (cytosol)
   Evidence: PMID 12044950

Genes: HADHA, ECHS1, EHHADH, HSD17B10, HADH, ACAT1, DDC, MAOB, MAOA, ALDH1B1, ENSMFAG00000035623, ALDH7A1, KYAT1, KYAT3, AADAT, CYP1A2, CYP1B1, CYP1A1, ALDH4A1, VXN, MGST1, GSTZ1